Protein sumoylation in Niveomyces insectorum RCEF 264

Class: Protein modification. Proteins placed by automatic annotation (unreviewed entries).

Other members. Genes: SPI_07104 (A0A167QA05), SPI_06778 (A0A167QRH4), SPI_05094 (A0A167TY58)
